Membrane Lipid Metabolism in Polaribacter vadi LPB0003
Subsystem of EMBL GEMs Polaribacter vadi LPB0003, a genome-scale metabolic model of Polaribacter vadi LPB0003. It holds 41 reactions and 25 genes.
The model file names no subsystems; reactions are grouped by the subsystem or pathway that their identifiers have in BiGG, VMH, KEGG or MetaCyc, so a group may be only a fragment of its pathway.

- 3-Oxododecanoyl-CoA + Coenzyme A -> Acetyl-CoA + Decanoyl-CoA (n-C10:0CoA) in the cytosol. Acetyl-CoA C-acyltransferase (decanoyl-CoA) (r) (EC 2.3.1.9), encoded by WP_065318888.1.
- 2 Acetyl-CoA <-> Acetoacetyl-CoA + Coenzyme A in the cytosol. Acetyl-CoA C-acetyltransferase (EC 2.3.1.9), encoded by WP_065318888.1 or WP_065319046.1.
- Acetoacetyl-CoA + H+ + Nicotinamide adenine dinucleotide - reduced <-> (S)-3-Hydroxybutanoyl-CoA + Nicotinamide adenine dinucleotide in the cytosol. 3-hydroxyacyl-CoA dehydrogenase (acetoacetyl-CoA) (EC 1.1.1.35), encoded by WP_065318007.1.
- (S)-3-Hydroxybutanoyl-CoA <-> Crotonoyl-CoA + H2O in the cytosol. 3-hydroxyacyl-CoA dehydratase (3-hydroxybutanoyl-CoA) (EC 4.2.1.55), encoded by WP_065319935.1.
- Butanoyl-CoA + Flavin adenine dinucleotide oxidized <-> Crotonoyl-CoA + Flavin adenine dinucleotide reduced in the cytosol. Acyl-CoA dehydrogenase (butanoyl-CoA) (EC 1.3.99.3), encoded by WP_065317667.1 or WP_065318557.1 or WP_065318942.1.
- Acetyl-CoA + Butanoyl-CoA <-> 3-Oxohexanoyl-CoA + Coenzyme A in the cytosol. Acetyl-CoA C-acyltransferase (butanoyl-CoA) (r) (EC 2.3.1.9), encoded by WP_065318888.1.
- 3-Oxohexanoyl-CoA + H+ + Nicotinamide adenine dinucleotide - reduced <-> (S)-3-Hydroxyhexanoyl-CoA + Nicotinamide adenine dinucleotide in the cytosol. 3-hydroxyacyl-CoA dehydrogenase (3-oxohexanoyl-CoA) (EC 1.1.1.35), encoded by WP_065318007.1 or WP_065318889.1.
- (S)-3-Hydroxyhexanoyl-CoA <-> H2O + Trans-Hex-2-enoyl-CoA in the cytosol. 3-hydroxyacyl-CoA dehydratase (3-hydroxyhexanoyl-CoA) (EC 4.2.1.74), encoded by WP_065318746.1 or WP_065319935.1.
- Flavin adenine dinucleotide oxidized + Hexanoyl-CoA (n-C6:0CoA) <-> Flavin adenine dinucleotide reduced + Trans-Hex-2-enoyl-CoA in the cytosol. Acyl-CoA dehydrogenase (hexanoyl-CoA) (EC 1.3.99.3), encoded by WP_065317667.1 or WP_065318557.1 or WP_065318942.1.
- Acetyl-CoA + Hexanoyl-CoA (n-C6:0CoA) <-> 3-Oxooctanoyl-CoA + Coenzyme A in the cytosol. Acetyl-CoA C-acyltransferase (hexanoyl-CoA) (r) (EC 2.3.1.9), encoded by WP_065318888.1.
- 3-Oxooctanoyl-CoA + H+ + Nicotinamide adenine dinucleotide - reduced <-> (S)-3-Hydroxyoctanoyl-CoA + Nicotinamide adenine dinucleotide in the cytosol. 3-hydroxyacyl-CoA dehydrogenase (3-oxooctanoyl-CoA) (EC 1.1.1.35), encoded by WP_065318007.1 or WP_065318889.1.
- (S)-3-Hydroxyoctanoyl-CoA <-> H2O + Trans-Oct-2-enoyl-CoA in the cytosol. 3-hydroxyacyl-CoA dehydratase (3-hydroxyoctanoyl-CoA) (EC 4.2.1.74), encoded by WP_065318746.1 or WP_065319935.1.
- Flavin adenine dinucleotide oxidized + Octanoyl-CoA (n-C8:0CoA) <-> Flavin adenine dinucleotide reduced + Trans-Oct-2-enoyl-CoA in the cytosol. Acyl-CoA dehydrogenase (octanoyl-CoA) (EC 1.3.99.3), encoded by WP_065317667.1 or WP_065318557.1.
- Acetyl-CoA + Octanoyl-CoA (n-C8:0CoA) <-> 3-Oxodecanoyl-CoA + Coenzyme A in the cytosol. Acetyl-CoA C-acyltransferase (octanoyl-CoA) (r) (EC 2.3.1.9), encoded by WP_065318888.1.
- 3-Oxodecanoyl-CoA + H+ + Nicotinamide adenine dinucleotide - reduced <-> (S)-3-Hydroxydecanoyl-CoA + Nicotinamide adenine dinucleotide in the cytosol. 3-hydroxyacyl-CoA dehydrogenase (3-oxodecanoyl-CoA) (EC 1.1.1.35), encoded by WP_065318007.1 or WP_065318889.1.
- (S)-3-Hydroxydecanoyl-CoA <-> Trans-Dec-2-enoyl-CoA + H2O in the cytosol. 3-hydroxyacyl-CoA dehydratase (3-hydroxydecanoyl-CoA) (EC 4.2.1.74), encoded by WP_065318746.1 or WP_065319935.1.
- Decanoyl-CoA (n-C10:0CoA) + Flavin adenine dinucleotide oxidized <-> Trans-Dec-2-enoyl-CoA + Flavin adenine dinucleotide reduced in the cytosol. Acyl-CoA dehydrogenase (decanoyl-CoA) (EC 1.3.99.3), encoded by WP_065317667.1 or WP_065318557.1.
- Acetyl-CoA + Dodecanoyl-CoA (n-C12:0CoA) <-> 3-Oxotetradecanoyl-CoA + Coenzyme A in the cytosol. Acetyl-CoA C-acyltransferase (dodecanoyl-CoA) (r) (EC 2.3.1.9), encoded by WP_065318888.1.
- 3-Oxotetradecanoyl-CoA + H+ + Nicotinamide adenine dinucleotide - reduced <-> (S)-3-Hydroxytetradecanoyl-CoA + Nicotinamide adenine dinucleotide in the cytosol. 3-hydroxyacyl-CoA dehydrogenase (3-oxotetradecanoyl-CoA) (EC 1.1.1.35), encoded by WP_065318007.1 or WP_065318889.1.
- (S)-3-Hydroxytetradecanoyl-CoA <-> H2O + Trans-Tetradec-2-enoyl-CoA in the cytosol. 3-hydroxyacyl-CoA dehydratase (3-hydroxytetradecanoyl-CoA) (EC 4.2.1.74), encoded by WP_065318746.1 or WP_065319935.1.
- Flavin adenine dinucleotide oxidized + Tetradecanoyl-CoA (n-C14:0CoA) <-> Flavin adenine dinucleotide reduced + Trans-Tetradec-2-enoyl-CoA in the cytosol. Acyl-CoA dehydrogenase (tetradecanoyl-CoA) (EC 1.3.99.3), encoded by WP_065317667.1 or WP_065318557.1.
- Tetradecenoyl-CoA (n-C14:1CoA) <-> Trans-Tetradec-2-enoyl-CoA in the cytosol. 3-cis-2-trans-enoyl-CoA isomerase (EC 5.3.3.8), encoded by WP_065319935.1.
- Acetyl-CoA + Tetradecanoyl-CoA (n-C14:0CoA) <-> 3-Oxohexadecanoyl-CoA + Coenzyme A in the cytosol. Acetyl-CoA C-acyltransferase (tetradecanoyl-CoA) (r) (EC 2.3.1.9), encoded by WP_065318888.1.
- 3-Oxohexadecanoyl-CoA + H+ + Nicotinamide adenine dinucleotide - reduced <-> (S)-3-Hydroxyhexadecanoyl-CoA + Nicotinamide adenine dinucleotide in the cytosol. 3-hydroxyacyl-CoA dehydrogenase (3-oxohexadecanoyl-CoA) (EC 1.1.1.35), encoded by WP_065318007.1 or WP_065318889.1.
- (S)-3-Hydroxyhexadecanoyl-CoA <-> H2O + Trans-Hexadec-2-enoyl-CoA in the cytosol. 3-hydroxyacyl-CoA dehydratase (3-hydroxyhexadecanoyl-CoA) (EC 4.2.1.74), encoded by WP_065318746.1 or WP_065319935.1.
- Flavin adenine dinucleotide oxidized + Palmitoyl-CoA (n-C16:0CoA) <-> Flavin adenine dinucleotide reduced + Trans-Hexadec-2-enoyl-CoA in the cytosol. Acyl-CoA dehydrogenase (hexadecanoyl-CoA) (EC 1.3.99.3), encoded by WP_065317667.1 or WP_065318557.1.
- Hexadecenoyl-CoA (n-C16:1CoA) <-> Trans-Hexadec-2-enoyl-CoA in the cytosol. 3-cis-2-trans-enoyl-CoA isomerase (EC 5.3.3.8), encoded by WP_065319935.1.
- Acetyl-CoA + ATP + Bicarbonate -> ADP + H+ + Malonyl-CoA + Phosphate in the cytosol. Acetyl-CoA carboxylase (EC 6.4.1.2), encoded by WP_065319183.1 and WP_065319793.1 and WP_065319794.1 and WP_065320592.1.
- Acyl carrier protein + Malonyl-CoA <-> Coenzyme A + Malonyl-[acyl-carrier protein] in the cytosol. Malonyl-CoA-ACP transacylase (EC 2.3.1.86), encoded by WP_065317808.1 or (WP_004569249.1 and WP_065317808.1).
- Acetyl-ACP + H+ + Malonyl-[acyl-carrier protein] -> Acyl carrier protein + Acetoacetyl-ACP + CO2 in the cytosol. Beta-ketoacyl-ACP synthase (EC 2.3.1.86), encoded by WP_065318589.1 or WP_065319661.1 or WP_065319663.1 or WP_065319737.1 or WP_065319792.1 or (WP_065318857.1 and WP_065319737.1).
- Acyl carrier protein + Acetyl-CoA <-> Acetyl-ACP + Coenzyme A in the cytosol. Acetyl-CoA ACP transacylase (EC 2.3.1.86), encoded by WP_065318589.1 or WP_065318857.1 or WP_065319737.1 or WP_065319792.1 or (WP_004569249.1 and WP_065318857.1) or (WP_004569249.1 and WP_065319792.1).
- Acetyl-CoA + H+ + Malonyl-[acyl-carrier protein] -> Acetoacetyl-ACP + CO2 + Coenzyme A in the cytosol. Beta-ketoacyl-ACP synthase (2) (EC 2.3.1.180), encoded by WP_065318589.1 or WP_065318857.1 or WP_065319737.1 or WP_065319792.1 or (WP_065318857.1 and WP_065319737.1).
- Dodecanoyl-ACP (n-C12:0ACP) + 2 H+ + Malonyl-[acyl-carrier protein] + Nicotinamide adenine dinucleotide phosphate - reduced -> (R)-3-Hydroxytetradecanoyl-[acyl-carrier protein] + Acyl carrier protein + CO2 + Nicotinamide adenine dinucleotide phosphate in the cytosol. 3-hydroxy-myristoyl-ACP synthesis, encoded by (WP_065319663.1 and WP_065319752.1) or (WP_065319737.1 and WP_065319752.1) or (WP_065318398.1 and WP_065318857.1 and WP_065319737.1) or (WP_065318857.1 and WP_065319402.1 and WP_065319737.1) or (WP_065318857.1 and WP_065319532.1 and WP_065319737.1).
- H+ + Malonyl-[acyl-carrier protein] -> Acetyl-ACP + CO2 in the cytosol. Malonyl-ACP decarboxylase (EC 4.1.1.87), encoded by WP_065318589.1 or WP_065319663.1 or WP_065319737.1 or WP_065319792.1.
- Dodecanoyl-CoA (n-C12:0CoA) + Flavin adenine dinucleotide oxidized -> Trans-Dodec-2-enoyl-CoA + Flavin adenine dinucleotide reduced in the cytosol. Acyl-CoA dehydrogenase (dodecanoyl-CoA) (EC 1.3.99.3), encoded by WP_065317667.1 or WP_065318557.1.
- (S)-3-Hydroxydodecanoyl-CoA <-> Trans-Dodec-2-enoyl-CoA + H2O in the cytosol. 3-hydroxyacyl-CoA dehydratase (3-hydroxydodecanoyl-CoA) (EC 4.2.1.74), encoded by WP_065319935.1.
- Flavin adenine dinucleotide oxidized + Stearoyl-CoA (n-C18:0CoA) <-> Flavin adenine dinucleotide reduced + Trans-Octadec-2-enoyl-CoA in the cytosol. Acyl-CoA dehydrogenase (octadecanoyl-CoA), encoded by WP_065317667.1 or WP_065318557.1.
- Octadecenoyl-CoA (n-C18:1CoA) <-> Trans-Octadec-2-enoyl-CoA in the cytosol. 3-cis-2-trans-enoyl-CoA isomerase (EC 5.3.3.8), encoded by WP_065319935.1.
- (S)-3-Hydroxyoctadecanoyl-CoA <-> H2O + Trans-Octadec-2-enoyl-CoA in the cytosol. 3-hydroxyacyl-CoA dehydratase (3-hydroxyoctadecanoyl-CoA) (EC 4.2.1.134), encoded by WP_065319935.1.
- 3-Oxododecanoyl-CoA + H+ + Nicotinamide adenine dinucleotide - reduced <-> (S)-3-Hydroxydodecanoyl-CoA + Nicotinamide adenine dinucleotide in the cytosol. 3-hydroxyacyl-CoA dehydrogenase (3-oxododecanoyl-CoA) (EC 1.1.1.35), encoded by WP_065318007.1 or WP_065318889.1.
- 3-Oxooctadecanoyl-CoA + H+ + Nicotinamide adenine dinucleotide - reduced <-> (S)-3-Hydroxyoctadecanoyl-CoA + Nicotinamide adenine dinucleotide in the cytosol. 3-hydroxyacyl-CoA dehydrogenase (3-oxooctadecanoyl-CoA), peroxisomal (EC 1.1.1.35), encoded by WP_065318007.1.

Genes: WP_065318888.1, WP_065319046.1, WP_065319183.1, WP_065319793.1, WP_065319794.1, WP_065320592.1, WP_065317667.1, WP_065318557.1, WP_065318942.1, WP_065318589.1, WP_065318857.1, WP_065319737.1, WP_065319792.1, WP_004569249.1, WP_065319935.1, WP_065318746.1, WP_065318007.1, WP_065318889.1, WP_065319661.1, WP_065319663.1, WP_065319752.1, WP_065318398.1, WP_065319402.1, WP_065319532.1, WP_065317808.1